Organism: Corynebacterium mycetoides. Proteins placed by automatic annotation (unreviewed entries).

Sub-pathway: AMP from IMP
Step 1 of 2: adenylosuccinate synthase (EC 6.3.4.4). Genes: purA (SAMN04488535_1349, A0A1G9P9N8)
  IMP + L-aspartate + GTP = N(6)-(1,2-dicarboxyethyl)-AMP + GDP + phosphate + 2 H(+) [RHEA:15753]
Step 2 of 2: adenylosuccinate lyase (EC 4.3.2.2). Genes: SAMN04488535_1254 (A0A1G9P1T6)
  (2S)-2-[5-amino-1-(5-phospho-beta-D-ribosyl)imidazole-4-carboxamido]succinate = 5-amino-1-(5-phospho-beta-D-ribosyl)imidazole-4-carboxamide + fumarate [RHEA:23920]
  N(6)-(1,2-dicarboxyethyl)-AMP = fumarate + AMP [RHEA:16853]

Pathway: AMP biosynthesis via de novo pathway (purine metabolism) in Corynebacterium mycetoides.
